One subsystem of AGORA2 Paeniclostridium sordellii UMC178, a genome-scale metabolic model of Paeniclostridium sordellii UMC178, version 2.01: 4 reactions and 4 genes.
Reactions are grouped by the subsystem they have in other AGORA2 strains.

reaction | equation | compartment | EC | gene rule | PMID
Arginase | L-arginine + H2O → Ornithine + Urea | cytoplasm | 3.5.3.1 | Paeniclostridium_sordellii_UMC178__.RAST.CDS.178 | -
ornithine carbamoyltransferase | Carbamoyl phosphate + Ornithine ⇌ L-citrulline + H+ + phosphate | cytoplasm | 2.1.3.3 | Paeniclostridium_sordellii_UMC178__.RAST.CDS.471 or Paeniclostridium_sordellii_UMC178__.RAST.CDS.1364 | -
L-Glutamate 5-Semialdehyde Dehydratase (Spontaneous) | L-Glutamate 5-semialdehyde → 1-Pyrroline-5-carboxylate + H2O + H+ | cytoplasm | - | - | -
Spermidine Synthase | S-Adenosylmethioninamine + Putrescine → 5-Methylthioadenosine + H+ + Spermidine | cytoplasm | 2.5.1.16 | Paeniclostridium_sordellii_UMC178__.RAST.CDS.480 | -

Subsystem: Urea cycle